Organism: Hyphomonas polymorpha PS728. Proteins placed by automatic annotation (unreviewed entries).

Sub-pathway: 3-deoxy-D-manno-octulosonate from D-ribulose 5-phosphate
Step 2 of 3: 3-deoxy-8-phosphooctulonate synthase (EC 2.5.1.55). Genes: HPO_01425 (A0A062VPG3)
  D-arabinose 5-phosphate + phosphoenolpyruvate + H2O = 3-deoxy-alpha-D-manno-2-octulosonate-8-phosphate + phosphate [RHEA:14053]

Pathway: 3-deoxy-D-manno-octulosonate biosynthesis (carbohydrate biosynthesis) in Hyphomonas polymorpha PS728.
